Terpenoid backbone biosynthesis - Pectobacterium araliae
KEGG pathway parl00900
Organism: Pectobacterium araliae (Prokaryotes > Bacteria > Enterobacteria > Pectobacterium)
Derived from the reference map by orthology, which does not show that the pathway is active here.
Only part of this genome's gene assignments is listed here.
Class: Metabolism > Metabolism of terpenoids and polyketides

C5 isoprenoid biosynthesis, non-mevalonate pathway (module M00096, complete in this genome):
Step 1: D-Glyceraldehyde 3-phosphate + Pyruvate <=> 1-Deoxy-D-xylulose 5-phosphate. Pyruvate + D-Glyceraldehyde 3-phosphate <=> 1-Deoxy-D-xylulose 5-phosphate + CO2 (R05636, EC 2.2.1.7). Catalysed by 1-deoxy-D-xylulose-5-phosphate synthase: dxs (PEC302110_10100).
Step 2: 1-Deoxy-D-xylulose 5-phosphate => 2-C-Methyl-D-erythritol 4-phosphate. 2-C-Methyl-D-erythritol 4-phosphate + NADP+ <=> 1-Deoxy-D-xylulose 5-phosphate + NADPH + H+ (R05688, EC 1.1.1.267). Catalysed by 1-deoxy-D-xylulose-5-phosphate reductoisomerase: ispC (PEC302110_09250).
Step 3: 2-C-Methyl-D-erythritol 4-phosphate => 4-(Cytidine 5'-diphospho)-2-C-methyl-D-erythritol. 2-C-Methyl-D-erythritol 4-phosphate + CTP <=> 4-(Cytidine 5'-diphospho)-2-C-methyl-D-erythritol + Diphosphate (R05633, EC 2.7.7.60). Catalysed by 2-C-methyl-D-erythritol 4-phosphate cytidylyltransferase: ispD (PEC302110_31170).
Step 4: 4-(Cytidine 5'-diphospho)-2-C-methyl-D-erythritol => 2-Phospho-4-(cytidine 5'-diphospho)-2-C-methyl-D-erythritol. 4-(Cytidine 5'-diphospho)-2-C-methyl-D-erythritol + ATP <=> 2-Phospho-4-(cytidine 5'-diphospho)-2-C-methyl-D-erythritol + ADP (R05634, EC 2.7.1.148). Catalysed by 4-diphosphocytidyl-2-C-methyl-D-erythritol kinase: ispE (PEC302110_20790).
Step 5: 2-Phospho-4-(cytidine 5'-diphospho)-2-C-methyl-D-erythritol => 2-C-Methyl-D-erythritol 2,4-cyclodiphosphate. 2-Phospho-4-(cytidine 5'-diphospho)-2-C-methyl-D-erythritol <=> 2-C-Methyl-D-erythritol 2,4-cyclodiphosphate + CMP (R05637, EC 4.6.1.12). Catalysed by 2-C-methyl-D-erythritol 2,4-cyclodiphosphate synthase: ispF (PEC302110_31160).
Step 6: 2-C-Methyl-D-erythritol 2,4-cyclodiphosphate => 1-Hydroxy-2-methyl-2-butenyl 4-diphosphate. 2-C-Methyl-D-erythritol 2,4-cyclodiphosphate + 2 Reduced ferredoxin <=> 1-Hydroxy-2-methyl-2-butenyl 4-diphosphate + H2O + 2 Oxidized ferredoxin (R08689, EC 1.17.7.1). Catalysed by (E)-4-hydroxy-3-methylbut-2-enyl-diphosphate synthase: ispG (PEC302110_28120). Alternatively: 1-Hydroxy-2-methyl-2-butenyl 4-diphosphate + H2O + Oxidized flavodoxin <=> 2-C-Methyl-D-erythritol 2,4-cyclodiphosphate + Reduced flavodoxin (R10859, EC 1.17.7.3). Catalysed by (E)-4-hydroxy-3-methylbut-2-enyl-diphosphate synthase: ispG.
Step 7: 1-Hydroxy-2-methyl-2-butenyl 4-diphosphate => Isopentenyl diphosphate. 1-Hydroxy-2-methyl-2-butenyl 4-diphosphate + 2 Reduced ferredoxin + 2 H+ <=> Isopentenyl diphosphate + 2 Oxidized ferredoxin + H2O (R05884, EC 1.17.7.4). Catalysed by 4-hydroxy-3-methylbut-2-en-1-yl diphosphate reductase: ispH (PEC302110_05500).
Step 8: Isopentenyl diphosphate <=> Dimethylallyl diphosphate (R01123, EC 5.3.3.2). Catalysed by isopentenyl-diphosphate Delta-isomerase: idi (PEC302110_15800).

C10-C20 isoprenoid biosynthesis, bacteria (module M00364, complete in this genome):
Step 1: Dimethylallyl diphosphate + Isopentenyl diphosphate => Geranyl diphosphate. Dimethylallyl diphosphate + Isopentenyl diphosphate <=> Diphosphate + Geranyl diphosphate (R01658, EC 2.5.1.1). Catalysed by farnesyl diphosphate synthase: ispA (PEC302110_10110).
Step 2: Geranyl diphosphate + Isopentenyl diphosphate => trans,trans-Farnesyl diphosphate. Geranyl diphosphate + Isopentenyl diphosphate <=> Diphosphate + trans,trans-Farnesyl diphosphate (R02003, EC 2.5.1.10). Catalysed by farnesyl diphosphate synthase: ispA.
Step 3: trans,trans-Farnesyl diphosphate + Isopentenyl diphosphate => Geranylgeranyl diphosphate. Reaction R02061.

Further reactions:
- 1-Hydroxy-2-methyl-2-butenyl 4-diphosphate => Dimethylallyl diphosphate. Dimethylallyl diphosphate + 2 Oxidized ferredoxin + H2O <=> 1-Hydroxy-2-methyl-2-butenyl 4-diphosphate + 2 Reduced ferredoxin + 2 H+ (R08210, EC 1.17.7.4). Catalysed by 4-hydroxy-3-methylbut-2-en-1-yl diphosphate reductase: ispH.
- trans,trans-Farnesyl diphosphate => di-trans,poly-cis-Undecaprenyl diphosphate. trans,trans-Farnesyl diphosphate + 8 Isopentenyl diphosphate <=> di-trans,poly-cis-Undecaprenyl diphosphate + 8 Diphosphate (R06447, EC 2.5.1.31). Catalysed by undecaprenyl diphosphate synthase: ispU (PEC302110_09260).
- trans,trans-Farnesyl diphosphate => all-trans-Octaprenyl diphosphate. trans,trans-Farnesyl diphosphate + 5 Isopentenyl diphosphate <=> all-trans-Octaprenyl diphosphate + 5 Diphosphate (R09248, EC 2.5.1.90). Catalysed by octaprenyl-diphosphate synthase: ispB (PEC302110_05960).

Modules complete in this genome:
- C10-C20 isoprenoid biosynthesis, bacteria (M00364)
- C5 isoprenoid biosynthesis, non-mevalonate pathway (M00096)
